Proline biosynthesis in Halomicroarcula marina DT1

Genome GCF_024218775.1 (Euryarchaeota); 1 of 4 orthologous groups present.

- OCDMu, Ornithine cyclodeaminase (COG2423; EC 4.3.1.12): NJQ44_RS07455 (WP_254274053.1, 333 aa), NJQ44_RS17570 (WP_254272627.1, 331 aa), NJQ44_RS18665 (WP_254274410.1, 361 aa)
  L-ornithine = L-proline + NH4(+)
Not found in this genome: ProB (COG0263), ProA (COG0014), ProC (COG0345)
